AGORA2 Neisseria sicca VK64: Lysine metabolism
Organism: Neisseria sicca VK64
5 reactions and 4 genes.
Reactions are grouped by the subsystem they have in other AGORA2 strains.

1. L-2-Amino-6-oxopimelate conversion to 2,3,4,5-Tetrahydrodipicolinate (spontaneous) (L2A6ODs)
   L-2-Amino-6-oxopimelate → H2O + H+ + 2,3,4,5-Tetrahydrodipicolinate  (cytoplasm)

2. tetrahydrodipicolinate succinylase (THDPS), EC 2.3.1.117
   H2O + Succinyl-CoA + 2,3,4,5-Tetrahydrodipicolinate → CoA + N-Succinyl-2-L-amino-6-oxoheptanedioate  (cytoplasm)
   Genes: HMPREF1051_RS03540

3. succinyl-diaminopimelate desuccinylase (SDPDS), EC 3.5.1.18
   H2O + N-Succinyl-LL-2,6-diaminoheptanedioate → LL-2,6-Diaminoheptanedioate + Succinate  (cytoplasm)
   Genes: HMPREF1051_RS03010

4. diaminopimelate epimerase (DAPE), EC 5.1.1.7
   LL-2,6-Diaminoheptanedioate ⇌ meso-2,6-Diaminoheptanedioate  (cytoplasm)
   Genes: HMPREF1051_RS12380

5. diaminopimelate decarboxylase (DAPDC), EC 4.1.1.20
   meso-2,6-Diaminoheptanedioate + H+ → CO2 + L-lysine  (cytoplasm)
   Genes: HMPREF1051_RS07700